Cysteine Metabolism in Woodsholea maritima DSM 17123
Subsystem of EMBL GEMs Woodsholea maritima DSM 17123, a genome-scale metabolic model of Woodsholea maritima DSM 17123. It holds 10 reactions and 16 genes.
The model file names no subsystems; reactions are grouped by the subsystem or pathway that their identifiers have in BiGG, VMH, KEGG or MetaCyc, so a group may be only a fragment of its pathway.

- Cys-Gly + H2O → L-Cysteine + Glycine in the cytosol. Alanyl aminopeptidase (cys-gly) (EC 3.4.13.18), encoded by WP_019959978.1 or WP_019962075.1.
- L-Cysteine + H2O → Hydrogen sulfide + Ammonium + Pyruvate in the cytosol. Cysteine Desulfhydrase (EC 4.4.1.8), encoded by WP_019961528.1 or WP_019961751.1.
- O-Acetyl-L-serine + Hydrogen sulfide → Acetate + L-Cysteine + H+ in the cytosol. Cysteine synthase (EC 2.5.1.65), encoded by WP_019960052.1 or WP_019961753.1.
- ATP + GTP + H2O + Sulfate → Adenosine 5'-phosphosulfate + GDP + Phosphate + Diphosphate in the cytosol. Sulfate adenyltransferase (EC 2.7.7.4), encoded by WP_019961578.1.
- Adenosine 5'-phosphosulfate + ATP → ADP + H+ + 3'-Phosphoadenylyl sulfate in the cytosol. Adenylyl-sulfate kinase (EC 2.7.1.25), encoded by WP_019961647.1.
- 3'-Phosphoadenylyl sulfate + Reduced thioredoxin → 2 H+ + Adenosine 3',5'-bisphosphate + Sulfite + Oxidized thioredoxin in the cytosol. Phosphoadenylyl-sulfate reductase (thioredoxin) (EC 1.8.4.8), encoded by WP_019960476.1 or WP_019960673.1 or WP_083918380.1.
- H2O + Adenosine 3',5'-bisphosphate → AMP + Phosphate in the cytosol. 3',5'-bisphosphate nucleotidase (EC 3.1.3.7), encoded by WP_019960991.1 or WP_019961491.1.
- 5 H+ + 3 NADPH + Sulfite → 3 H2O + Hydrogen sulfide + 3 NADP+ in the cytosol. Sulfite reductase  NADPH2 (EC 1.8.1.2), no gene assigned.
- Acetyl-CoA + L-Serine ⇌ O-Acetyl-L-serine + CoA in the cytosol. Serine O-acetyltransferase (EC 2.3.1.30), encoded by WP_019962098.1 or WP_019962339.1.
- O-Acetyl-L-serine + Thiosulfate → Acetate + S-Sulfo-L-cysteine in the cytosol. O-acetyl-L-serine sulfhydrylase (EC 2.5.1.47), encoded by WP_019962278.1.

Genes: WP_019961647.1, WP_019959978.1, WP_019962075.1, WP_019960991.1, WP_019961491.1, WP_019961528.1, WP_019961751.1, WP_019960052.1, WP_019961753.1, WP_019960476.1, WP_019960673.1, WP_083918380.1, WP_019961578.1, WP_019962098.1, WP_019962339.1, WP_019962278.1